Campylobacter jejuni ZS006
==========================

Carbohydrate-active enzymes of this genome, by CAZy family (locus or protein name [GenBank protein]).
Taxonomy ID: 197
Lineage: cellular organisms; Bacteria; Pseudomonadati; Campylobacterota; Epsilonproteobacteria; Campylobacterales; Campylobacteraceae; Campylobacter
Glycoside Hydrolases (GH) in 3 proteins; GlycosylTransferases (GT) in 22 proteins; Carbohydrate Esterases (CE) in 1 proteins; Carbohydrate-Binding Modules (CBM) in 1 proteins

GH23
  G3T49_00515 [QIW64532.1]
GH23+CBM50
  G3T49_08165 [QIW65915.1]
GHnc
  G3T49_03840 [QIW65139.1]
GT2
  G3T49_02040 [QIW64804.1]
  G3T49_01955 (PglI) [QIW64791.1]
  G3T49_01995 [QIW64799.1]
GT2+GT2
  G3T49_01990 [QIW64798.1]
GT4
  G3T49_01940 (PglA) [QIW64788.1]
  G3T49_01960 (PglH) [QIW64792.1]
  G3T49_03355 [QIW65051.1]
  G3T49_01950 (PglJ) [QIW64790.1]
GT9
  G3T49_02045 (WaaF) [QIW64805.1]
  G3T49_01980 (WaaC) [QIW64796.1]
GT10
  G3T49_03350 [QIW65050.1]
GT19
  G3T49_06195 [QIW65554.1]
GT28
  G3T49_01520 (MurG) [QIW64706.1]
GT30
  G3T49_08525 [QIW66020.1]
GT32
  G3T49_02000 [QIW64800.1]
GT42
  G3T49_02010 [QIW64801.1]
GT51
  G3T49_07505 [QIW65795.1]
GT66
  G3T49_01945 (PglB) [QIW64789.1]
GT107+GT107
  G3T49_03310 [QIW65043.1]
GT119
  G3T49_02680 [QIW64929.1]
  G3T49_01515 (FtsW) [QIW64705.1]
GTnc
  G3T49_02840 (PseG) [QIW64956.1]
CE11
  G3T49_05505 [QIW65428.1]